EMBL GEMs Pseudooceanicola flagellatus CGMCC 1 12644: Cofactor and Prosthetic Group Biosynthesis
Organism: Pseudooceanicola flagellatus CGMCC 1 12644
131 reactions and 119 genes.
The model file names no subsystems; reactions are grouped by the subsystem or pathway that their identifiers have in BiGG, VMH, KEGG or MetaCyc, so a group may be only a fragment of its pathway.

- Chorismate + L-Glutamine => 4-amino-4-deoxychorismate + L-Glutamate in the cytosol. 4-amino-4-deoxychorismate synthase (EC 2.6.1.85), encoded by WP_084353685.1.
- 4-amino-4-deoxychorismate => 4-Aminobenzoate + H+ + Pyruvate in the cytosol. 4-aminobenzoate synthase (EC 4.1.3.38), encoded by WP_084349905.1 or WP_084353685.1.
- 4-Aminobenzoate + 6-hydroxymethyl-dihydropterin pyrophosphate => Dihydropteroate + Diphosphate in the cytosol. Dihydropteroate synthase (EC 2.5.1.15), encoded by WP_084352307.1.
- ATP + Dihydropteroate + L-Glutamate => ADP + 7,8-Dihydrofolate + H+ + Phosphate in the cytosol. Dihydrofolate synthase (EC 6.3.2.17), encoded by WP_084350536.1.
- 7,8-Dihydrofolate + H+ + NADPH <=> NADP+ + 5,6,7,8-Tetrahydrofolate in the cytosol. Dihydrofolate reductase (EC 1.5.1.3), no gene assigned.
- Glyceraldehyde 3-phosphate + H+ + Pyruvate => CO2 + 1-deoxy-D-xylulose 5-phosphate in the cytosol. 1-deoxy-D-xylulose 5-phosphate synthase (EC 2.2.1.7), encoded by WP_084351495.1.
- 1-deoxy-D-xylulose 5-phosphate + H+ + NADPH => 2-C-methyl-D-erythritol 4-phosphate + NADP+ in the cytosol. 1-deoxy-D-xylulose reductoisomerase (EC 1.1.1.267), encoded by WP_084350003.1.
- 2-C-methyl-D-erythritol 4-phosphate + CTP + H+ => 4-(cytidine 5'-diphospho)-2-C-methyl-D-erythritol + Diphosphate in the cytosol. 2-C-methyl-D-erythritol 4-phosphate cytidylyltransferase (EC 2.7.7.60), no gene assigned.
- 4-(cytidine 5'-diphospho)-2-C-methyl-D-erythritol + ATP => 2-phospho-4-(cytidine 5'-diphospho)-2-C-methyl-D-erythritol + ADP + H+ in the cytosol. 4-(cytidine 5'-diphospho)-2-C-methyl-D-erythritol kinase (EC 2.7.1.148), encoded by WP_084352240.1.
- 2-phospho-4-(cytidine 5'-diphospho)-2-C-methyl-D-erythritol => 2-C-methyl-D-erythritol 2,4-cyclodiphosphate + CMP in the cytosol. 2-C-methyl-D-erythritol 2,4-cyclodiphosphate synthase (EC 4.6.1.12), encoded by WP_084352669.1.
- 2-C-methyl-D-erythritol 2,4-cyclodiphosphate + NADH => 1-hydroxy-2-methyl-2-(E)-butenyl 4-diphosphate + H2O + NAD+ in the cytosol. 2C-methyl-D-erythritol 2,4 cyclodiphosphate dehydratase, encoded by WP_084349807.1.
- H+ + 1-hydroxy-2-methyl-2-(E)-butenyl 4-diphosphate + NADH => Dimethylallyl diphosphate + H2O + NAD+ in the cytosol. 1-hydroxy-2-methyl-2-(E)-butenyl 4-diphosphate reductase (dmpp) (EC 1.17.1.2), encoded by WP_084350446.1 or WP_084353405.1.
- Dimethylallyl diphosphate + Isopentenyl diphosphate => Geranyl diphosphate + Diphosphate in the cytosol. Dimethylallyltranstransferase (EC 2.5.1.1), encoded by WP_084351492.1 or WP_084351893.1.
- Geranyl diphosphate + Isopentenyl diphosphate => Farnesyl diphosphate + Diphosphate in the cytosol. Geranyltranstransferase (EC 2.5.1.10), encoded by WP_084351492.1 or WP_084351893.1.
- Farnesyl diphosphate + H2O + Protoheme => Heme O + Diphosphate in the cytosol. Heme O synthase (EC 2.5.1.-), encoded by WP_084353353.1.
- Farnesyl diphosphate + 5 Isopentenyl diphosphate => All-trans-Octaprenyl diphosphate + 5 Diphosphate in the cytosol. Octaprenyl pyrophosphate synthase (EC 2.5.1.90), encoded by WP_084351893.1.
- 1,4-Dihydroxy-2-naphthoate + All-trans-Octaprenyl diphosphate => 2-Demethylmenaquinone 8 + CO2 + H+ + Diphosphate in the cytosol. 1,4-dihydroxy-2-naphthoate octaprenyltransferase, no gene assigned.
- 2-Demethylmenaquinone 8 + S-Adenosyl-L-methionine => S-Adenosyl-L-homocysteine + H+ + Menaquinone 8 in the cytosol. S-adenosylmethione:2-demethylmenaquinone methyltransferase, encoded by WP_084351668.1 or WP_084355057.1.
- L-Aspartate + Menaquinone 8 => H+ + Iminoaspartate + Menaquinol 8 in the cytosol. L-aspartate oxidase, encoded by WP_084353865.1.
- Dihydroxyacetone phosphate + Iminoaspartate => 2 H2O + Phosphate + Quinolinate in the cytosol. Quinolinate synthase (EC 2.5.1.72), encoded by WP_084353866.1.
- 2 H+ + 5-Phospho-alpha-D-ribose 1-diphosphate + Quinolinate => CO2 + Nicotinate D-ribonucleotide + Diphosphate in the cytosol. Nicotinate-nucleotide diphosphorylase (carboxylating) (EC 2.4.2.19), encoded by WP_084353864.1.
- Farnesyl diphosphate + 8 Isopentenyl diphosphate => 8 Diphosphate + Undecaprenyl diphosphate in the cytosol. Undecaprenyl diphosphate synthase (EC 2.5.1, 2.5.1.31, 2.5.1.), encoded by WP_084350001.1.
- Isopentenyl diphosphate <=> Dimethylallyl diphosphate in the cytosol. Isopentenyl-diphosphate D-isomerase (EC 5.3.3.2), encoded by WP_084351325.1.
- H+ + 1-hydroxy-2-methyl-2-(E)-butenyl 4-diphosphate + NADH => H2O + Isopentenyl diphosphate + NAD+ in the cytosol. 1-hydroxy-2-methyl-2-(E)-butenyl 4-diphosphate reductase (ipdp) (EC 1.17.1.2), encoded by WP_084350446.1 or WP_084353405.1.
- 1-deoxy-D-xylulose 5-phosphate + NAD+ + O-Phospho-4-hydroxy-L-threonine => CO2 + H+ + 2 H2O + NADH + Pyridoxine 5'-phosphate + Phosphate in the cytosol. Pyridoxine 5'-phosphate synthase, encoded by WP_084350452.1 and WP_084353523.1.
- O2 + Pyridoxine 5'-phosphate => Hydrogen peroxide + Pyridoxal 5'-phosphate in the cytosol. Pyridoxine 5'-phosphate oxidase (EC 1.4.3.5), encoded by WP_084353464.1.
- D-Alanine + Pyridoxal 5'-phosphate => Pyridoxamine 5'-phosphate + Pyruvate in the cytosol. D-alanine transaminase, encoded by WP_084353723.1.
- H2O + Pyridoxamine 5'-phosphate => Phosphate + Pyridoxamine in the cytosol. Hypothetical enyme (EC 3.1.3.74), no gene assigned.
- H2O + O2 + Pyridoxamine 5'-phosphate => Hydrogen peroxide + Ammonium + Pyridoxal 5'-phosphate in the cytosol. Pyridoxamine 5'-phosphate oxidase (EC 1.4.3.5), encoded by WP_084353464.1.
- L-Alanine + Pyridoxal 5'-phosphate => Pyridoxamine 5'-phosphate + Pyruvate in the cytosol. Alanine transaminase, encoded by WP_084353723.1.
- ATP + L-Cysteine + L-Glutamate => ADP + Gamma-L-Glutamyl-L-cysteine + H+ + Phosphate in the cytosol. Gamma-glutamylcysteine synthetase (EC 6.3.2.2), no gene assigned.
- ATP + Gamma-L-Glutamyl-L-cysteine + Glycine => ADP + Reduced glutathione + H+ + Phosphate in the cytosol. Glutathione synthetase (EC 6.3.2.3), encoded by WP_084351697.1.
- Formaldehyde + Reduced glutathione <=> Hydroxymethylglutathione in the cytosol. Formaldehyde glutathione ligase (spontaneous) (EC 4.4.1.22), spontaneous (no gene).
- Hydroxymethylglutathione + NAD+ <=> S-Formylglutathione + H+ + NADH in the cytosol. Formaldehyde dehydrogenase (EC 1.1.1, 1.1.1.284), encoded by WP_084350805.1 or WP_084354135.1.
- S-Formylglutathione + H2O => Formate + Reduced glutathione + H+ in the cytosol. S-Formylglutathione hydralase (EC 3.1.2.12), encoded by WP_084350803.1 or WP_084354095.1.
- Oxidized glutathione + H+ + NADPH <=> 2 Reduced glutathione + NADP+ in the cytosol. Glutathione oxidoreductase (EC 1.8.1.7), encoded by WP_084353985.1 or WP_084354029.1.
- ATP + L-Glutamate + TRNA (Glu) => AMP + L-Glutamyl-tRNA(Glu) + Diphosphate in the cytosol. Glutamyl-tRNA synthetase (EC 6.1.1.24), encoded by WP_084350106.1 or WP_084352696.1.
- L-Glutamyl-tRNA(Glu) + H+ + NADPH => L-Glutamate 1-semialdehyde + NADP+ + TRNA (Glu) in the cytosol. Glutamyl-tRNA reductase (EC 1.2.1.70), no gene assigned.
- L-Glutamate 1-semialdehyde <=> 5-Amino-4-oxopentanoate in the cytosol. Glutamate-1-semialdehyde aminotransferase (EC 5.4.3.8), no gene assigned.
- 2 5-Amino-4-oxopentanoate => H+ + 2 H2O + Porphobilinogen in the cytosol. Porphobilinogen synthase (EC 4.2.1.24), encoded by WP_084350075.1.
- H2O + 4 Porphobilinogen => Hydroxymethylbilane + 4 Ammonium in the cytosol. Hydroxymethylbilane synthase (EC 4.3.1.8), encoded by WP_084353041.1.
- Hydroxymethylbilane => H2O + Uroporphyrinogen III in the cytosol. Uroporphyrinogen-III synthase (EC 4.2.1.75), encoded by WP_084353822.1.
- 2 S-Adenosyl-L-methionine + Uroporphyrinogen III => 2 S-Adenosyl-L-homocysteine + Dihydrosirohydrochlorin + H+ in the cytosol. Uroporphyrinogen methyltransferase (EC 2.1.1.107), encoded by WP_084351693.1 or WP_084353822.1 or WP_084353913.1 or WP_084354052.1.
- Dihydrosirohydrochlorin + NAD+ => H+ + NADH + Sirohydrochlorin in the cytosol. Sirohydrochlorin dehydrogenase (NAD) (EC 1.3.1.76), encoded by WP_084351693.1 or WP_084353822.1 or WP_084353913.1 or WP_084354052.1.
- Fe2+ + Sirohydrochlorin => 3 H+ + Siroheme in the cytosol. Sirohydrochlorin ferrochelatase (EC 4.99.1.4), encoded by WP_084351693.1 or WP_084353822.1 or WP_084353913.1 or WP_084354052.1.
- Dihydrosirohydrochlorin + NAD+ => H+ + NADH + Sirohydrochlorin 2 in the cytosol. SHCHD3, encoded by WP_084351693.1.
- 4 H+ + Uroporphyrinogen III => 4 CO2 + Coproporphyrinogen III in the cytosol. Uroporphyrinogen decarboxylase (uroporphyrinogen III) (EC 4.1.1.37), encoded by WP_084352985.1.
- Coproporphyrinogen III + 2 H+ + O2 => 2 CO2 + 2 H2O + Protoporphyrinogen IX in the cytosol. Coproporphyrinogen oxidase (O2 required) (EC 1.3.3.3), encoded by WP_084350376.1.
- 1.5 O2 + Protoporphyrinogen IX => 3 H2O + Protoporphyrin in the cytosol. Protoporphyrinogen oxidase (aerobic) (EC 1.3.3.4), encoded by WP_084351013.1 or WP_084353526.1.
- Fe2+ + Protoporphyrin => 2 H+ + Protoheme in the cytosol. Ferrochelatase (EC 4.99.1.1), encoded by WP_084351170.1.
- 2 S-Adenosyl-L-methionine + Coproporphyrinogen III => 2 CO2 + 2 5'-Deoxyadenosine + 2 L-Methionine + Protoporphyrinogen IX in the cytosol. Oxygen Independent coproporphyrinogen-III oxidase (EC 1.3.99.22), encoded by WP_084351000.1.
- 5'-Deoxyadenosine + H2O => 5'-deoxyribose + Adenine in the cytosol. 5'-deoxyadenosine nuclosidase, no gene assigned.
- L-Glutamate + 2-Oxo-3-hydroxy-4-phosphobutanoate <=> 2-Oxoglutarate + O-Phospho-4-hydroxy-L-threonine in the cytosol. O-Phospho-4-hydroxy-L-threonine:2-oxoglutarate aminotransferase (EC 2.6.1.52), no gene assigned.
- H2O + O-Phospho-4-hydroxy-L-threonine => 4-Hydroxy-L-threonine + Phosphate in the cytosol. 4-Hydroxy-L-threonine synthase (EC 4.2.3.1), encoded by WP_084353349.1.
- 4-Hydroxy-L-threonine + ATP => ADP + H+ + O-Phospho-4-hydroxy-L-threonine in the cytosol. 4-Hydroxy-L-threonine kinase (EC 2.7.1), no gene assigned.
- 2-Demethylmenaquinol 8 + S-Adenosyl-L-methionine => S-Adenosyl-L-homocysteine + H+ + Menaquinol 8 in the cytosol. S-adenosylmethione:2-demthylmenaquinole methyltransferase (menaquinone 8) (EC 2.1.1.163), encoded by WP_084350641.1 or WP_084355057.1.
- L-Aspartate + Ubiquinone-8 => H+ + Iminoaspartate + Ubiquinol-8 in the cytosol. L-aspartate oxidase, encoded by WP_084353865.1.
- L-Aspartate + Fumarate => H+ + Iminoaspartate + Succinate in the cytosol. L-aspartate oxidase (EC 1.5.99), encoded by WP_084353865.1.
- L-Aspartate + O2 => H+ + Hydrogen peroxide + Iminoaspartate in the cytosol. L-aspartate oxidase (EC 1.4.3.16), encoded by WP_084353865.1.
- Dethiobiotin + 2 Sulfur <=> Biotin + Hydrogen sulfide in the cytosol. Biotin synthase (EC 2.8.1.6), no gene assigned.
- GTP + H2O => Cyclic pyranopterin monophosphate + Diphosphate in the cytosol. Cyclic pyranopterin monophosphate synthase (EC 4.1.99.18), encoded by (WP_084350148.1 and WP_084353475.1) or (WP_084352420.1 and WP_084353475.1).
- Cyclic pyranopterin monophosphate + Cu2+ + 2 MoaD Protein with thiocarboxylate => 5 H+ + 2 MoaD Protein with carboxylate + Molybdopterin in the cytosol. Molybdopterin synthase, encoded by WP_084350462.1 and WP_084350463.1.
- ATP + H+ + MoaD Protein with carboxylate => MoaD Protein with bound AMP + Diphosphate in the cytosol. Molybdopterin synthase sulfurylase, encoded by WP_084353859.1.
- IscS with bound sulfur + MoaD Protein with bound AMP + NADH => AMP + IscS sulfur acceptor protein + MoaD Protein with thiocarboxylate + NAD+ in the cytosol. MoaD sulfuration (nadh, assumed), no gene assigned.
- L-Cysteine + IscS sulfur acceptor protein => L-Alanine + IscS with bound sulfur in the cytosol. ISC Cysteine desulfuration, encoded by WP_084353447.1.
- ATP + H+ + Molybdopterin => Adenylated molybdopterin + Diphosphate in the cytosol. Molybdopterin adenylyltransferase (EC 2.7.7.75), encoded by WP_084351862.1.
- Molybdenum cofactor + Adenylated molybdopterin => AMP + Bis-molybdenum cofactor + Cu2+ in the cytosol. Bis-molybdenum cofactor synthase, encoded by WP_084352160.1 or WP_084353476.1.
- Bis-molybdenum cofactor + GTP + H+ => Bis-molybdopterin mono-guanine dinucleotide + Diphosphate in the cytosol. Bis-molybdopterin guanine dinucleotide synthase (single GDP), encoded by WP_084351329.1 or WP_084352158.1 or (WP_084351329.1 and WP_084351331.1).
- Bis-molybdopterin mono-guanine dinucleotide + GTP + H+ => Bis-molybdopterin guanine dinucleotide + Diphosphate in the cytosol. Bis-molybdopterin guanine dinucleotide synthase, encoded by WP_084351329.1 or WP_084352158.1 or (WP_084351329.1 and WP_084351331.1).
- 2 H+ + Molybdate + Adenylated molybdopterin => AMP + Cu2+ + H2O + Molybdenum cofactor in the cytosol. Molybdenum cofactor synthase, encoded by WP_084352160.1 or WP_084353476.1.
- D-Ribulose 5-phosphate => 3,4-dihydroxy-2-butanone 4-phosphate + Formate + H+ in the cytosol. 3,4-Dihydroxy-2-butanone-4-phosphate synthase (EC 4.1.99.12), encoded by WP_084350506.1 or WP_084353501.1.
- 4-(1-D-Ribitylamino)-5-aminouracil + 3,4-dihydroxy-2-butanone 4-phosphate => 6,7-Dimethyl-8-(1-D-ribityl)lumazine + 2 H2O + Phosphate in the cytosol. Riboflavin synthase (EC 2.5.1.78), encoded by WP_084353095.1 or (WP_084353095.1 and WP_084354209.1).
- 2 6,7-Dimethyl-8-(1-D-ribityl)lumazine => 4-(1-D-Ribitylamino)-5-aminouracil + Riboflavin in the cytosol. Riboflavin synthase (EC 2.5.1.9), encoded by WP_084353500.1 or WP_084354209.1 or (WP_084353095.1 and WP_084354209.1).
- ATP + Riboflavin => ADP + FMN + H+ in the cytosol. Riboflavin kinase (EC 2.7.1.26), encoded by WP_084351389.1 or WP_084352981.1 or WP_084353889.1.
- ATP + FMN + H+ => FAD + Diphosphate in the cytosol. FMN adenylyltransferase (EC 2.7.7.2), encoded by WP_084351389.1 or WP_084353889.1.
- FMN + H+ + NADH => Reduced FMN + NAD+ in the cytosol. FMN reductase (EC 1.5.1.42), encoded by WP_084352144.1 or WP_084352871.1.
- FMN + H+ + NADPH => Reduced FMN + NADP+ in the cytosol. FMN reductase (EC 1.5.1.39), encoded by WP_084352871.1.
- H+ + O-Succinylbenzoyl-CoA => 1,4-dihydroxy-2-napthoyl-CoA + H2O in the cytosol. 1,4-dihydroxy-2-napthoyl-CoA synthase, no gene assigned.
- 1,4-dihydroxy-2-napthoyl-CoA + H2O => CoA + 1,4-Dihydroxy-2-naphthoate + H+ in the cytosol. 1,4-dihydroxy-2-napthoyl-CoA thioesterase, encoded by WP_084352994.1.
- D-Erythrose 4-phosphate + H2O + NAD+ <=> 4-Phospho-D-erythronate + 2 H+ + NADH in the cytosol. Erythrose 4-phosphate dehydrogenase (EC 1.2.1.72), encoded by WP_084350138.1 or WP_084352793.1.
- 4-Phospho-D-erythronate + NAD+ <=> H+ + NADH + 2-Oxo-3-hydroxy-4-phosphobutanoate in the cytosol. Erythronate 4-phosphate (4per) dehydrogenase (EC 1.1.1.290), encoded by WP_084350695.1.
- FAD + H+ + NADH => FADH2 + NAD+ in the cytosol. FAD reductase (EC 1.5.1.45), encoded by WP_084350793.1 or WP_084353888.1.
- ATP + GDP => AMP + H+ + Guanosine 3',5'-bis(diphosphate) in the cytosol. GDP diphosphokinase (EC 2.7.6.5), encoded by WP_084350450.1.
- H2O + Guanosine 3',5'-bis(diphosphate) => GDP + Diphosphate in the cytosol. Guanosine-3',5'-bis(diphosphate) 3'-diphosphatase (EC 3.1.7.2), encoded by WP_084350450.1.
- Reduced glutathione + H2O => Cys-Gly + L-Glutamate in the periplasm. Glutathione hydralase (periplasmic) (EC 3.4.19, 3.4.19.13), encoded by WP_084351771.1.
- GTP + H2O => 2-Amino-4-hydroxy-6-(erythro-1,2,3-trihydroxypropyl)dihydropteridine triphosphate + Formate + H+ in the cytosol. GTP cyclohydrolase I (EC 3.5.4.16), encoded by WP_084353297.1.
- 2-Amino-4-hydroxy-6-(erythro-1,2,3-trihydroxypropyl)dihydropteridine triphosphate + H2O => Dihydroneopterin monophosphate + H+ + Diphosphate in the cytosol. Dihydroneopterin triphosphate pyrophosphatase (EC 3.6.1.67), encoded by WP_084350371.1 or WP_084350629.1 or WP_084350736.1 or WP_084351307.1 or WP_084352895.1.
- Dihydroneopterin monophosphate + H2O => Dihydroneopterin + Phosphate in the cytosol. Dihydroneopterin monophosphate dephosphorylase (EC 3.6.1.-), encoded by WP_084350371.1 or WP_084350629.1 or WP_084350736.1.
- Dihydroneopterin <=> 6-hydroxymethyl dihydropterin + Glycolaldehyde in the cytosol. Dihydroneopterin aldolase reversible (EC 4.1.2.25), encoded by WP_084352309.1 or WP_084353098.1.
- 6-hydroxymethyl dihydropterin + ATP => 6-hydroxymethyl-dihydropterin pyrophosphate + AMP + H+ in the cytosol. 6-hydroxymethyl-dihydropterin pyrophosphokinase (EC 2.7.6.3), encoded by WP_084350448.1.
- GTP + 3 H2O => 2,5-Diamino-6-(ribosylamino)-4-(3H)-pyrimidinone 5'-phosphate + Formate + 2 H+ + Diphosphate in the cytosol. GTP cyclohydrolase II (25drapp) (EC 3.5.4.25), encoded by WP_084350506.1 or WP_084353501.1.
- 2,5-Diamino-6-(ribosylamino)-4-(3H)-pyrimidinone 5'-phosphate + H+ + H2O => 5-Amino-6-(5'-phosphoribosylamino)uracil + Ammonium in the cytosol. Diaminohydroxyphosphoribosylaminopryrimidine deaminase (25drapp) (EC 3.5.4.26), encoded by WP_084354206.1.
- 5-Amino-6-(5'-phosphoribosylamino)uracil + H+ + NADPH => 5-Amino-6-(5'-phosphoribitylamino)uracil + NADP+ in the cytosol. 5-amino-6-(5-phosphoribosylamino)uracil reductase (EC 1.1.1.193), encoded by WP_084354206.1.
- 5-Amino-6-(5'-phosphoribitylamino)uracil + H2O => 4-(1-D-Ribitylamino)-5-aminouracil + Phosphate in the cytosol. Pyrimidine phosphatase (EC 3.1.3.-), no gene assigned.
- ATP + GTP => AMP + Guanosine 3'-diphosphate 5'-triphosphate + H+ in the cytosol. GTP diphosphokinase (EC 2.7.6.5), encoded by WP_084350450.1.
- Guanosine 3'-diphosphate 5'-triphosphate + H2O => GTP + Diphosphate in the cytosol. Guanosine 3'-diphosphate 5'-triphosphate 3'-diphosphatase (EC 3.1.7.2), encoded by WP_084350450.1.
- Guanosine 3'-diphosphate 5'-triphosphate + H2O => H+ + Phosphate + Guanosine 3',5'-bis(diphosphate) in the cytosol. Guanosine-5'-triphosphate,3'-diphosphate diphosphatase (EC 3.6.1.40), encoded by WP_084353375.1.
- 4-Methyl-5-(2-hydroxyethyl)-thiazole + ATP => 4-Methyl-5-(2-phosphoethyl)-thiazole + ADP + H+ in the cytosol. Hydroxyethylthiazole kinase (EC 2.7.1.50), encoded by WP_084350793.1.
- 2-Methyl-4-amino-5-hydroxymethylpyrimidine diphosphate + 4-Methyl-5-(2-phosphoethyl)-thiazole + H+ => Diphosphate + Thiamin monophosphate in the cytosol. Thiamine-phosphate diphosphorylase (EC 2.5.1.3), encoded by WP_084350791.1 or WP_084353858.1.
- ATP + Thiamin monophosphate => ADP + Thiamine diphosphate in the cytosol. Thiamine-phosphate kinase (EC 2.7.4.16), no gene assigned.
- 4-Amino-5-hydroxymethyl-2-methylpyrimidine + ATP => 4-Amino-2-methyl-5-phosphomethylpyrimidine + ADP + H+ in the cytosol. Hydroxymethylpyrimidine kinase (ATP) (EC 2.7.1.49), encoded by WP_084350789.1.
- 4-Amino-2-methyl-5-phosphomethylpyrimidine + ATP => 2-Methyl-4-amino-5-hydroxymethylpyrimidine diphosphate + ADP in the cytosol. Phosphomethylpyrimidine kinase (EC 2.7.4.7), encoded by WP_084350789.1.
- Chorismate <=> Isochorismate in the cytosol. Isochorismate synthase (EC 5.4.4.2), no gene assigned.
- H2O + Isochorismate => 2,3-Dihydro-2,3-dihydroxybenzoate + Pyruvate in the cytosol. Isochorismatase (EC 3.3.2.1), no gene assigned.
- 2,3-Dihydro-2,3-dihydroxybenzoate + NAD+ <=> 2,3-Dihydroxybenzoate + H+ + NADH in the cytosol. 2,3-dihydro-2,3-dihydroxybenzoate dehydrogenase (EC 1.3.1.28), encoded by WP_084350477.1 or WP_084353187.1.
- 2,3-Dihydroxybenzoate + ATP + H+ => (2,3-Dihydroxybenzoyl)adenylate + Diphosphate in the cytosol. 2,3-dihydroxybenzoate adenylate synthase (EC 2.7.7.58), no gene assigned.
- 3 (2,3-Dihydroxybenzoyl)adenylate + 3 L-seryl-AMP => 6 AMP + Enterochelin + 9 H+ in the cytosol. Enterochelin synthase, encoded by WP_084354168.1.
- H+ + Octanoyl-ACP (n-C8:0ACP) => Acyl carrier protein + Octanoate (protein bound) in the cytosol. Lipoyl(octanoyl) transferase, encoded by WP_084352279.1.
- [4Fe-4S] iron-sulfur cluster + 2 S-Adenosyl-L-methionine + H+ + NAD+ + Octanoate (protein bound) => [2Fe-2S] iron-sulfur cluster + 2 5'-Deoxyadenosine + 2 Fe2+ + Lipoate (protein bound) + 2 L-Methionine + NADH in the cytosol. Lipoate synthase, encoded by WP_084352677.1.
- [2Fe-2S] iron-sulfur cluster + S-Adenosyl-L-methionine + Dethiobiotin => [2Fe-1S] desulfurated iron-sulfur cluster + Biotin + 5'-Deoxyadenosine + H+ + L-Methionine in the cytosol. Biotin synthase, no gene assigned.
- [2Fe-1S] desulfurated iron-sulfur cluster + ATP + H2O + SufBCD scaffold complex + SufSE with bound sulfur => ADP + 5 H+ + Phosphate + SufBCD with bound [2Fe-2S] cluster + SufSE sulfur acceptor complex in the cytosol. SUF [2Fe-2S] regeneration, encoded by WP_084349792.1 and WP_084353440.1 and WP_084353443.1 and WP_084353444.1 and WP_084353446.1.
- ATP + FADH2 + 2 Fe2+ + H2O + SufBCD with bound [2Fe-2S] cluster + 2 SufSE with bound sulfur => ADP + FAD + 7 H+ + Phosphate + SufBCD with two bound [2Fe-2S] clusters + 2 SufSE sulfur acceptor complex in the cytosol. SUF [2Fe-2S] Synthesis II, no gene assigned.
- FADH2 + 2 H+ + SufBCD with two bound [2Fe-2S] clusters => FAD + SufBCD with bound [4Fe-4S] cluster in the cytosol. SUF [4Fe-4S] Reduction, encoded by WP_084353443.1 and WP_084353444.1 and WP_084353446.1.
- 4 H+ + SufBCD with bound [4Fe-4S] cluster => [4Fe-4S] iron-sulfur cluster + SufBCD scaffold complex in the cytosol. SUF [4Fe-4S] Transfer, encoded by WP_084352735.1 and WP_084353443.1 and WP_084353444.1 and WP_084353446.1.
- L-Cysteine + SufSE sulfur acceptor complex => L-Alanine + SufSE with bound sulfur in the cytosol. SUF Cysteine desulfuration, encoded by WP_084349792.1 and WP_084353440.1.
- 4 H+ + SufBCD with bound [2Fe-2S] cluster => [2Fe-2S] iron-sulfur cluster + SufBCD scaffold complex in the cytosol. SUF [2Fe-2S] Transfer, encoded by WP_084352735.1 and WP_084353443.1 and WP_084353444.1 and WP_084353446.1.
- 3-Methyl-2-oxobutanoate + H2O + 5,10-Methylenetetrahydrofolate => 2-Dehydropantoate + 5,6,7,8-Tetrahydrofolate in the cytosol. 3-methyl-2-oxobutanoate hydroxymethyltransferase (EC 2.1.2.11), encoded by WP_084351431.1.
- 2-Dehydropantoate + H+ + NADPH => NADP+ + (R)-Pantoate in the cytosol. 2-dehydropantoate 2-reductase (EC 1.1.1.169), encoded by WP_084352712.1.
- Beta-Alanine + ATP + (R)-Pantoate => AMP + H+ + (R)-Pantothenate + Diphosphate in the cytosol. Pantothenate synthase (EC 6.3.2.1), encoded by WP_084351434.1.
- ATP + (R)-Pantothenate => D-4'-Phosphopantothenate + ADP + H+ in the cytosol. Pantothenate kinase (EC 2.7.1.33), encoded by WP_084350881.1 or WP_084352357.1.
- D-4'-Phosphopantothenate + CTP + L-Cysteine => N-((R)-4-Phosphopantothenoyl)-L-cysteine + CMP + H+ + Diphosphate in the cytosol. Phosphopantothenate-cysteine ligase (EC 6.3.2.5), encoded by WP_084351703.1.
- N-((R)-4-Phosphopantothenoyl)-L-cysteine + H+ => CO2 + Pantetheine 4'-phosphate in the cytosol. Phosphopantothenoylcysteine decarboxylase (EC 4.1.1.36), encoded by WP_084351703.1.
- ATP + H+ + Pantetheine 4'-phosphate => Dephospho-CoA + Diphosphate in the cytosol. Pantetheine-phosphate adenylyltransferase (EC 2.7.7.3), encoded by WP_084350139.1.
- ATP + Dephospho-CoA => ADP + CoA + H+ in the cytosol. Dephospho-CoA kinase (EC 2.7.1.24), encoded by WP_084351017.1.
- H2O + NAD+ => AMP + 2 H+ + NMN in the cytosol. NAD diphosphatase (EC 3.6.1.9), encoded by WP_084350181.1 or WP_084352983.1.
- ATP + NAD+ => ADP + H+ + NADP+ in the cytosol. NAD kinase (EC 2.7.1.23), encoded by WP_084354911.1.
- ATP + Deamino-NAD+ + Ammonium => AMP + H+ + NAD+ + Diphosphate in the cytosol. NAD synthase (nh3) (EC 6.3.1.5), encoded by WP_084352700.1.
- H2O + Nicotinamide => Nicotinate + Ammonium in the cytosol. Nicotinamidase (EC 3.5.1.19), encoded by WP_084350757.1.
- ATP + H2O + Nicotinate + 5-Phospho-alpha-D-ribose 1-diphosphate => ADP + Nicotinate D-ribonucleotide + Phosphate + Diphosphate in the cytosol. Nicotinic acid mononucleotide pyrophosphorylase (EC 6.3.4.21), encoded by WP_084350753.1.
- ATP + Pyridoxal => ADP + H+ + Pyridoxal 5'-phosphate in the cytosol. Pyridoxal kinase (EC 2.7.1.35), no gene assigned.
- ATP + H+ + L-Serine <=> Diphosphate + L-seryl-AMP in the cytosol. (L-seryl)adenylate synthase, encoded by WP_084354169.1.

Genes: WP_084353349.1, WP_084349905.1, WP_084353685.1, WP_084353723.1, WP_084350641.1, WP_084355057.1, WP_084351668.1, WP_084354206.1, WP_084353865.1, WP_084352160.1, WP_084353476.1, WP_084351329.1, WP_084352158.1, WP_084351331.1, WP_084352240.1, WP_084350148.1, WP_084353475.1, WP_084352420.1, WP_084350376.1, WP_084351000.1, WP_084350506.1, WP_084353501.1, WP_084350477.1, WP_084353187.1, WP_084350536.1, WP_084352994.1, WP_084352309.1, WP_084353098.1, WP_084352307.1, WP_084351492.1, WP_084351893.1, WP_084350446.1, WP_084353405.1, WP_084350371.1, WP_084350629.1, WP_084350736.1, WP_084351307.1, WP_084352895.1, WP_084351017.1, WP_084352712.1, WP_084350003.1, WP_084351495.1, WP_084350138.1, WP_084352793.1, WP_084354168.1, WP_084350793.1, WP_084353888.1, WP_084350805.1, WP_084354135.1, WP_084351170.1, WP_084351389.1, WP_084353889.1, WP_084352144.1, WP_084352871.1, WP_084350450.1, WP_084350106.1, WP_084352696.1, WP_084353985.1, WP_084354029.1, WP_084351771.1, WP_084351697.1, WP_084353297.1, WP_084353375.1, WP_084353353.1, WP_084353041.1, WP_084350789.1, WP_084350448.1, WP_084353447.1, WP_084351325.1, WP_084352279.1, WP_084352677.1, WP_084349807.1, WP_084352669.1, WP_084351431.1, WP_084351862.1, WP_084350462.1, WP_084350463.1, WP_084353859.1, WP_084350181.1, WP_084352983.1, WP_084354911.1, WP_084352700.1, WP_084350753.1, WP_084350757.1, WP_084353864.1, WP_084351434.1, WP_084353464.1, WP_084350452.1, WP_084353523.1, WP_084350695.1, WP_084350881.1, WP_084352357.1, WP_084350075.1, WP_084351703.1, WP_084351013.1, WP_084353526.1, WP_084350139.1, WP_084353866.1, WP_084352981.1, WP_084353095.1, WP_084354209.1, WP_084353500.1, WP_084349792.1, WP_084353440.1, WP_084353443.1, WP_084353444.1, WP_084353446.1, WP_084352735.1, WP_084354169.1, WP_084350803.1, WP_084354095.1, WP_084351693.1, WP_084353822.1, WP_084353913.1, WP_084354052.1, WP_084350791.1, WP_084353858.1, WP_084350001.1, WP_084352985.1